D-alanine biosynthesis in Pedobacter lusitanus

Class: Amino-acid biosynthesis. Proteins placed by automatic annotation (unreviewed entries).

Sub-pathway: D-alanine from L-alanine
Step 1 of 1: alanine racemase (EC 5.1.1.1). Genes: TH53_19310 (A0A0D0GME4)
  L-alanine = D-alanine [RHEA:20249]
